# Porphyrin metabolism - Candidatus Haliotispira prima
KEGG pathway hpri00860
Organism: Candidatus Haliotispira prima (Prokaryotes > Bacteria > Spirochaetota > Haliotispira)
Projected from a reference pathway through KEGG orthologs, so not all of it need apply to this organism.
Only part of this genome's gene assignments is listed here.
Class: Metabolism > Metabolism of cofactors and vitamins

Reactions:
- Uroporphyrinogen III => Precorrin 2. 2 S-Adenosyl-L-methionine + Uroporphyrinogen III <=> 2 S-Adenosyl-L-homocysteine + Precorrin 2 (R03194, EC 2.1.1.107). Catalysed by uroporphyrinogen III methyltransferase / synthase: cobA (P0082_03430).
- L-Glutamate => L-Glutamyl-tRNA(Glu). tRNA(Glu) + L-Glutamate + ATP <=> L-Glutamyl-tRNA(Glu) + Diphosphate + AMP (R05578, EC 6.1.1.17). Catalysed by glutamyl-tRNA synthetase: gltX (P0082_01525).
- 5-Aminolevulinate => Porphobilinogen. 2 5-Aminolevulinate <=> Porphobilinogen + 2 H2O (R00036, EC 4.2.1.24). Catalysed by porphobilinogen synthase: hemB (P0082_03435).
- Hydroxymethylbilane => Uroporphyrinogen III. Hydroxymethylbilane <=> Uroporphyrinogen III + H2O (R03165, EC 4.2.1.75). Catalysed by uroporphyrinogen III methyltransferase / synthase: cobA.
- Protoporphyrin => Heme. Protoporphyrin + Fe2+ <=> Heme + 2 H+ (R00310, EC 4.98.1.1). Catalysed by protoporphyrin/coproporphyrin ferrochelatase: hemH (P0082_04315).
- Coproporphyrin III => Fe-coproporphyrin III. Fe-coproporphyrin III + 2 H+ <=> Coproporphyrin III + Fe2+ (R11329, EC 4.99.1.9). Catalysed by protoporphyrin/coproporphyrin ferrochelatase: hemH.
